Organism: Erysipelothrix rhusiopathiae ATCC 19414. Proteins placed by automatic annotation (unreviewed entries).

Member: glycerol-3-phosphate dehydrogenase [NAD(P)(+)] (EC 1.1.1.94); glycerol-3-phosphate dehydrogenase (NAD(+)) (EC 1.1.1.8). Genes: gpsA (HMPREF0357_10489, E7FV99)
  sn-glycerol 3-phosphate + NAD(+) = dihydroxyacetone phosphate + NADH + H(+) [RHEA:11092]
  sn-glycerol 3-phosphate + NADP(+) = dihydroxyacetone phosphate + NADPH + H(+) [RHEA:11096]

Pathway: glycerophospholipid metabolism (membrane lipid metabolism) in Erysipelothrix rhusiopathiae ATCC 19414.
